Organism: Corynebacterium oculi. Proteins placed by automatic annotation (unreviewed entries).

Member: UDP-glucose--hexose-1-phosphate uridylyltransferase (EC 2.7.7.12). Genes: galT (Cocul_02015, A0A0N8VZH8)
  alpha-D-galactose 1-phosphate + UDP-alpha-D-glucose = alpha-D-glucose 1-phosphate + UDP-alpha-D-galactose [RHEA:13989]
Member: UDP-glucose 4-epimerase (EC 5.1.3.2). Genes: galE (Cocul_00563, A0A0Q0U138)
  UDP-alpha-D-glucose = UDP-alpha-D-galactose [RHEA:22168]

Pathway: galactose metabolism (carbohydrate metabolism) in Corynebacterium oculi.
